Platelet activation, signaling and aggregation

Organism: Danio rerio
Source: Reactome R-DRE-76002; GO: platelet activation (GO:0030168)

Inferred computationally, by protein orthology, from the curated human pathway; names of forms and residue numbers follow that pathway's proteins.

Part of: Hemostasis
Contains the pathways:
- GP1b-IX-V activation signalling
- Thrombin signalling through proteinase activated receptors (PARs)
- Response to elevated platelet cytosolic Ca2+
- GPVI-mediated activation cascade
- Signal amplification
- Effects of PIP2 hydrolysis
- Platelet Aggregation (Plug Formation)

PMID: 8704248, 11511514, 17059469, 16543958, 12681240, 12411949, 2018971, 1672265

Participating genes (sub-pathways included) (182): A0A0R4IIK5, A0A2R8Q0I4, A0A8M3ANZ5, A0A8M3AS66, A0A8M9QH30, B8A467, E7EZR4, E7F0B3, E7FDD1, E7FFP6, F1R1B9, LOC100002544, LOC100333265, Q5BL20, Q8QFL6, a2m3b, a2m3g, a2m3h, aamp, abhd12, abhd6a, actb1, actb2, actn2b, adra2a, adra2b, adra2c, ahsga, akt3b, aldoaa, anxa5b, apbb1ip, aplp2, apoa1a, apool, appa, arrb1, arrb2a, brpf3b, cd36, cd63, cd9a, cdc37l1, cfd, chid1, clec3bb, clu, csk, ctsf, cxcl8a, cyb5r1, cyribb, daglb, dgkaa, emilin1a, f13a1b, f2, f2r, f5, fam3c, fermt3b, fetub, fga, fgb, fgg, fn1a, gas6, gna13a, gna14, gna14a, gnai1, gnai2b, gnai3, gnaq, gnat1, gnb1a, gnb1b, gnb3a, gnb4b, gnb5a, gng10, gng13b, gng3, gng5, gng7, gng8, gngt1, gngt2a, grb2a, grb2b, gtpbp2b, hgfa, igf1, igf2b, itga2b, itgb3b, itih3a.1, itih3b.1, lft1, lft2, lgals3bp.1, lhfpl2a, manf, mapk1, mapk14a, mapk14b, mapk3, mgll, mxra5a, ndnl2, ola1, p2ry1, p2ry12, pcdh7b, pdgfab, pdgfbb, pdpk1b, pik3ca, pik3cb, pik3r1, pik3r2, pik3r3a, pla2g4aa, plek, plg, prkcaa, prkcbb, prkcda, prkcha, pros1, psap, qsox1, raf1a, rap1ab, rap1b, sccpdha.1, scg3, selp, serpine1, serpinf2b, si:ch1073-406l10.2, si:ch211-133n4.4, si:ch211-133n4.9, si:ch211-165i18.2, si:ch211-186e20.7, si:ch211-262h13.5, si:ch211-284e20.8, si:ch73-54f23.2, si:dkey-243k1.3, sod1, sos1, sparc, src, srgn, stx4, stxbp2, syk, sytl4, tagln2, tbxa2r, tex264a, tfa, tgfb1a, tgfb2, tgfb3, thbs1b, timp2a, timp2b, tmsb4x, tmx3b, tor4aa, trpc6a, trpc7b, tuba8l2, vcla, vegfaa, vegfc, vegfd, vti1b, vwf, zgc:103482, zgc:172339